# Tryptophan metabolism - Thiomicrospira microaerophila
KEGG pathway tmh00380
Organism: Thiomicrospira microaerophila (Prokaryotes > Bacteria > other Gammaproteobacteria > Thiomicrospira)
The steps and any description are KEGG's general ones. This genome's genes are matched to them by orthology.
Class: Metabolism > Amino acid metabolism

Reactions
  3-Hydroxyanthranilate => Cinnavalininate. 2 3-Hydroxyanthranilate + 4 Oxygen <=> Cinnavalininate + 2 Superoxide + 2 Hydrogen peroxide + 2 H+ (R02670, EC 1.11.1.21). Catalysed by catalase-peroxidase: katG (JX580_09465).
  2-Oxoadipate => Glutaryl-CoA. 2-Oxoadipate + CoA + NAD+ <=> Glutaryl-CoA + CO2 + NADH + H+ (R01933, EC 1.2.1.-). Catalysed by dihydrolipoyl dehydrogenase: lpdA (JX580_07070), JX580_08700.
